A KEGG organism pathway
Organism: Torulaspora delbrueckii (Eukaryotes > Fungi > Ascomycetes > Saccharomycetes)
Genes are placed on KEGG's reference pathway by orthology. The organism may not use every step.

Reaction sequence 1:
1) Sphingosine => Sphingosine 1-phosphate. Sphingosine + ATP <=> Sphingosine 1-phosphate + ADP (R01926, EC 2.7.1.91). Catalysed by sphingosine kinase: TDEL0G04220 (TDEL_0G04220).
2) Sphingosine 1-phosphate => Ethanolamine phosphate. Sphingosine 1-phosphate <=> Ethanolamine phosphate + Hexadecenal (R06516, EC 4.1.2.27). Catalysed by sphinganine-1-phosphate aldolase: TDEL0E03170 (TDEL_0E03170).

Reaction sequence 2 (genes listed for only part of it):
1) Palmitoyl-CoA => 3-Dehydrosphinganine. Palmitoyl-CoA + L-Serine <=> 3-Dehydrosphinganine + CoA + CO2 (R01281, EC 2.3.1.50). Catalysed by serine palmitoyltransferase: TDEL0B04330 (TDEL_0B04330), TDEL0G00530 (TDEL_0G00530).
2) 3-Dehydrosphinganine => Sphinganine. Sphinganine + NADP+ <=> 3-Dehydrosphinganine + NADPH + H+ (R02978, EC 1.1.1.102). Catalysed by 3-dehydrosphinganine reductase: TDEL0D01840 (TDEL_0D01840).
3) Sphinganine => Dihydroceramide. Acyl-CoA + Sphinganine <=> CoA + Dihydroceramide (R06517, EC 2.3.1.297). Catalysed by very-long-chain ceramide synthase: TDEL0A02770 (TDEL_0A02770).
4) Dihydroceramide => N-Acylsphingosine. Reaction R06519. No gene is listed for this step.
5) N-Acylsphingosine => Sphingosine. Reaction R01494. No gene is listed for this step.

Further reactions:
- Dihydroceramide => Sphinganine. Dihydroceramide + H2O <=> Fatty acid + Sphinganine (R06518, EC 3.5.1.23). Catalysed by dihydroceramidase: TDEL0A05080 (TDEL_0A05080).
- Sphinganine => Sphinganine 1-phosphate. ATP + Sphinganine <=> ADP + Sphinganine 1-phosphate (R02976, EC 2.7.1.91). Catalysed by sphingosine kinase: TDEL0G04220.
- Sphinganine 1-phosphate => Ethanolamine phosphate. Sphinganine 1-phosphate <=> Ethanolamine phosphate + Hexadecanal (R02464, EC 4.1.2.27). Catalysed by sphinganine-1-phosphate aldolase: TDEL0E03170.
- Sphinganine 1-phosphate => Sphinganine. Sphinganine 1-phosphate + H2O <=> Sphinganine + Orthophosphate (R06520, EC 3.1.3.4, 3.1.3.-). Catalysed by dihydrosphingosine 1-phosphate phosphatase: TDEL0H00990 (TDEL_0H00990).
- Sphinganine => Phytosphingosine. Sphinganine + 2 Ferrocytochrome b5 + Oxygen + 2 H+ <=> Phytosphingosine + 2 Ferricytochrome b5 + H2O (R06525, EC 1.14.18.5). Catalysed by sphinganine C4-monooxygenase: TDEL0E03130 (TDEL_0E03130).
- Phytosphingosine => Phytoceramide. C26-CoA + Phytosphingosine <=> CoA + Phytoceramide (R06527, EC 2.3.1.297). Catalysed by very-long-chain ceramide synthase: TDEL0A02770.
- Dihydroceramide => Phytoceramide. Dihydroceramide + 2 Ferrocytochrome b5 + Oxygen + 2 H+ <=> Phytoceramide + 2 Ferricytochrome b5 + H2O (R06526, EC 1.14.18.5). Catalysed by sphinganine C4-monooxygenase: TDEL0E03130.
- Sphingomyelin => N-Acylsphingosine. Sphingomyelin + H2O <=> N-Acylsphingosine + Choline phosphate (R02541, EC 3.1.4.12). Catalysed by sphingomyelin phosphodiesterase: TDEL0E03160 (TDEL_0E03160); sphingomyelin phosphodiesterase 2: TDEL0C06320 (TDEL_0C06320).
- Digalactosylceramide => Galactosylceramide. Digalactosylceramide + H2O <=> Galactosylceramide + D-Galactose (R04019, EC 3.2.1.22). Catalysed by alpha-galactosidase: TDEL0E00170 (TDEL_0E00170).
- alpha-D-Galactosyl-(1->4)-beta-D-galactosyl-(1->4)-beta-D-glucosyl-(1<->1)-ceramide => Lactosylceramide. alpha-D-Galactosyl-(1->4)-beta-D-galactosyl-(1->4)-beta-D-glucosyl-(1<->1)-ceramide + H2O <=> D-Galactose + Lactosylceramide (R03618, EC 3.2.1.22). Catalysed by alpha-galactosidase: TDEL0E00170.

This pathway is Sphingolipid metabolism - Torulaspora delbrueckii.
KEGG pathway tdl00600
Class: Metabolism > Lipid metabolism

Modules complete in this genome:
- Sphingosine degradation (M00100)
